Sulfur metabolism in Dickeya zeae (strain Ech1591)
Subsystem of Path2Models BMID000000140652, a genome-scale metabolic model of Dickeya zeae (strain Ech1591). It holds 17 reactions and 25 genes.
The model assigns no subsystems; reactions are grouped by the KEGG pathway of their KEGG reaction, so a group may be only a fragment of its pathway. Arrows are two-way because the pipeline did not curate directions.

1. O3-acetyl-L-serine:hydrogen-sulfide 2-amino-2-carboxyethyltransferase, EC 2.5.1.47, 2.5.1.49, 2.5.1.65, 4.2.99.8
   acetate + L-cysteine zwitterion <=> O-acetyl-L-serine zwitterion + hydrogen sulfide  (intracellular)
   Genes: DD1591_RS15230 or cysK or cysM or MetaCyc_GJ85_3339_MONOMER or MetaCyc_GJ85_3348_MONOMER

2. acetyl-CoA:L-serine O-acetyltransferase, EC 2.3.1.30
   CoA + O-acetyl-L-serine zwitterion <=> acetyl-CoA(4-) + L-serine  (intracellular)
   Genes: cysE or MetaCyc_GJ85_4033_MONOMER

3. O4-succinyl-L-homoserine:hydrogen sulfide S-(3-amino-3-carboxypropyl)transferase, EC 2.5.1.-, 2.5.1.48, 4.2.99.9
   O-succinyl-L-homoserinate(1-) + hydrogen sulfide <=> homocysteine zwitterion + succinate(2-)  (intracellular)
   Genes: metB

4. Taurine, 2-oxoglutarate:O2 oxidoreductase (sulfite-forming), EC 1.14.11.17
   CO(2) + ammonioacetaldehyde + succinate(2-) + HSO(3)(-) <=> 2-oxoglutarate + taurine + dioxygen  (intracellular)
   Genes: DD1591_RS01100

5. methanesulfonate,NADH:oxygen oxidoreductase, EC 1.14.13.111
   H2O + formaldehyde + NAD(+) + HSO(3)(-) <=> H(+) + NADH(2-) + methanesulfonate + dioxygen  (intracellular)
   Genes: MetaCyc_GJ85_1725_MONOMER

6. alkanesulfonate, reduced-FMN:oxygen oxidoreductase, EC 1.14.14.5
   2 H(+) + H2O + aldehyde + flavin mononucleotide + HSO(3)(-) <=> FMNH2 + dioxygen + an alkanesulfonate  (intracellular)
   Genes: MetaCyc_GJ85_1725_MONOMER

7. hydrogen-sulfide:NADP+ oxidoreductase, EC 1.8.1.2, 1.8.2.2
   3 H2O + 3 NADP(+) + hydrogen sulfide <=> 3 H(+) + 3 NADPH + HSO(3)(-)  (intracellular)
   Genes: cysJ or cysI or MetaCyc_GJ85_846_MONOMER or MetaCyc_GJ85_847_MONOMER

8. adenosine 3',5'-bisphosphate,sulfite:oxidized-thioredoxin oxidoreductase (3'-phosphoadenosine-5'-phosphosulfate -forming), EC 1.8.4.8
   H(+) + thioredoxin disulfide + adenosine 3',5'-bisphosphate + HSO(3)(-) <=> thioredoxin + 3'-phosphoadenosine-5'-phosphosulfate  (intracellular)
   Genes: DD1591_RS04125 or MetaCyc_GJ85_846_MONOMER or MetaCyc_GJ85_848_MONOMER

9. ATP:adenylylsulfate 3'-phosphotransferase, EC 2.7.1.25
   H(+) + 3'-phosphoadenosine-5'-phosphosulfate + ADP <=> adenosine 5'-phosphosulfate + ATP  (intracellular)
   Genes: cysC or cysQ or MetaCyc_GJ85_852_MONOMER

10. ATP:sulfate adenylyltransferase, EC 2.7.7.4
   H(+) + ATP + sulfate <=> diphosphate(3-) + adenosine 5'-phosphosulfate  (intracellular)
   Genes: cysD or cysN or MetaCyc_GJ85_850_MONOMER or MetaCyc_GJ85_851_MONOMER

11. 3'-Phospho-5'-adenylyl sulfate 3'-phosphohydrolase, EC 3.1.3.7
   H2O + 3'-phosphoadenosine-5'-phosphosulfate <=> adenosine 5'-phosphosulfate + phosphate  (intracellular)
   Genes: cysQ or cysC

12. ADP:sulfate adenylyltransferase, EC 2.7.7.5
   H(+) + sulfate + ADP <=> adenosine 5'-phosphosulfate + phosphate  (intracellular)
   Genes: cysD or cysN

13. Adenylylsulfate sulfohydrolase, EC 3.6.2.1
   H2O + adenosine 5'-phosphosulfate <=> 2 H(+) + AMP + sulfate  (intracellular)
   Genes: cysD or cysN

14. Hydrogen-sulfide:ferredoxin oxidoreductase, EC 1.8.7.1
   8 H(+) + 3 reduced ferredoxin + HSO(3)(-) <=> 3 oxidized ferredoxin + 3 H2O + hydrogen sulfide  (intracellular)
   Genes: cysJ or cysI or MetaCyc_GJ85_846_MONOMER

15. hydrogen-sulfide:acceptor oxidoreductase, EC 1.8.99.1
   3 H2O + hydrogen sulfide + an oxidized electron acceptor <=> 6 H(+) + AH2 + HSO(3)(-)  (intracellular)
   Genes: cysJ or cysI or MetaCyc_GJ85_846_MONOMER

16. thiosulfate:cyanide sulfurtranserase, EC 2.8.1.1
   H(+) + hydrogen cyanide + trioxidosulfanidosulfate(1-) <=> H(+) + isothiocyanic acid + HSO(3)(-)  (intracellular)
   Genes: MetaCyc_GJ85_240_MONOMER

17. Succinyl-CoA:L-homoserine O-succinyltransferase, EC 2.3.1.46
   CoA + O-succinyl-L-homoserinate(1-) <=> L-homoserine zwitterion + succinyl-CoA(5-)  (intracellular)
   Genes: metA